Multi-process regulation > calcium-dependent signalling > calcium sensor (CML)
Oryza sativa ssp. japonica, MapMan bin assignment (PLAZA 5.0)

Identifier: 27.7.2
Parent bin: Multi-process regulation > calcium-dependent signalling

Genes assigned to this bin (63):
CDPK10, CPK19, CPK24, LOC107276351, LOC107276719, LOC107277351, LOC107277511, LOC107278243, LOC4324037, LOC4324100, LOC4324384, LOC4325408, LOC4325693, LOC4325760, LOC4325762, LOC4326638, LOC4326903, LOC4327351, LOC4327438, LOC4327560, LOC4328628, LOC4330639, LOC4331257, LOC4332664, LOC4332731,
LOC4333767, LOC4334250, LOC4334371, LOC4334549, LOC4336258, LOC4338382, LOC4338633, LOC4339172, LOC4339701, LOC4339751, LOC4340272, LOC4341500, LOC4342456, LOC4343644, LOC4343922, LOC4344304, LOC4344525, LOC4344651, LOC4346304, LOC4346325, LOC4347274, LOC4348517, LOC4349547, LOC4349699, LOC4349714,
LOC4349736, LOC4349740, LOC4351256, LOC4351420, LOC4351450, LOC4351455, LOC4351620, LOC4351825, LOC4352729, LOC9266580, LOC9266860, Os12g0140050, OsCam1-2
